One subsystem of EMBL GEMs Pseudomonas fulva 12 X, a genome-scale metabolic model of Pseudomonas fulva 12 X: 5 reactions and 3 genes.
The model file names no subsystems; reactions are grouped by the subsystem or pathway that their identifiers have in BiGG, VMH, KEGG or MetaCyc, so a group may be only a fragment of its pathway.

1. Dihydroxy acid dehydratase  2 3 dihydroxy 3 methylpentanoate
   (R)-2,3-Dihydroxy-3-methylpentanoate → H2O + R 2 Oxo 3 methylpentanoate  (cytosol)
   Genes: WP_013791604.1

2. Isoleucine dehydrogenase, EC 1.4.1.20, 1.4.1.9
   H2O + L-Isoleucine + NAD+ ⇌ H+ + NADH + Ammonium + R 2 Oxo 3 methylpentanoate  (cytosol)

3. Histidinol phosphate transaminase, EC 2.6.1.9
   L-Glutamate + 3-(Imidazol-4-yl)-2-oxopropyl phosphate → 2-Oxoglutarate + H+ + L-Histidinol phosphate  (cytosol)
   Genes: WP_013791121.1

4. Ornithine carbamoyltransferase, EC 2.1.3.3
   Carbamoyl phosphate + L Ornithine ⇌ L-Citrulline + H+ + Phosphate  (cytosol)
   Genes: WP_041706292.1

5. 5 deoxyribos 5 ylhomocysteinase, EC 4.4.1.21
   H2O + S-Ribosyl-L-homocysteine → L-Homocysteine + D-Ribose  (cytosol)

Genes: WP_013791604.1, WP_013791121.1, WP_041706292.1

Subsystem: Amino acids and related molecules